MapMan bin: Photosynthesis > photophosphorylation > photosystem II > repair and reassembly cycle > assembly factor (LQY1)
Species: Solanum lycopersicum
Database: MapMan bin assignment (PLAZA 5.0)
Identifier: 1.1.1.4.9
Parent bin: Photosynthesis > photophosphorylation > photosystem II > repair and reassembly cycle

Genes assigned to this bin (1):
- SPA (protein SPA)
